Pathway: Galactose metabolism - Pelodiscus sinensis (Chinese soft-shelled turtle)
KEGG pathway pss00052
Organism: Pelodiscus sinensis (Chinese soft-shelled turtle) (Eukaryotes > Animals > Reptiles > Testudines)
Derived from the reference map by orthology, which does not show that the pathway is active here.
Class: Metabolism > Carbohydrate metabolism

Galactose degradation, Leloir pathway, galactose => alpha-D-glucose-1P (module M00632, complete in this genome)
Step 1: D-Galactose <=> alpha-D-Galactose (R10619, EC 5.1.3.3). Catalysed by aldose 1-epimerase: GALM (102462309).
Step 2: alpha-D-Galactose => alpha-D-Galactose 1-phosphate. ATP + alpha-D-Galactose <=> ADP + alpha-D-Galactose 1-phosphate (R01092, EC 2.7.1.6). Catalysed by galactokinase: GALK1 (102445938).
Step 3: alpha-D-Galactose 1-phosphate + UDP-glucose <=> UDP-alpha-D-galactose + D-Glucose 1-phosphate. UDP-glucose + alpha-D-Galactose 1-phosphate <=> D-Glucose 1-phosphate + UDP-alpha-D-galactose (R00955, EC 2.7.7.12). Catalysed by UDPglucose--hexose-1-phosphate uridylyltransferase: GALT (102453508).
Step 4: UDP-alpha-D-galactose <=> UDP-glucose. UDP-glucose <=> UDP-alpha-D-galactose (R00291, EC 5.1.3.2). Catalysed by UDP-glucose 4-epimerase: GALE (102461013).

Further reactions
- D-Galactose <=> Galactitol. D-Galactose + NADH + H+ <=> Galactitol + NAD+ (R01093, EC 1.1.1.21). Catalysed by aldehyde reductase: 102447223, 102448447.
- D-Tagatose 6-phosphate <=> D-Tagatose 1,6-bisphosphate. D-Tagatose 6-phosphate + ATP <=> D-Tagatose 1,6-bisphosphate + ADP (R03236, EC 2.7.1.11). Catalysed by 6-phosphofructokinase 1: PFKM (102448872), PFKL (102450200), PFKP (102461918).
- D-Tagatose 6-phosphate <=> D-Tagatose 1,6-bisphosphate. CTP + D-Tagatose 6-phosphate <=> CDP + D-Tagatose 1,6-bisphosphate (R03237, EC 2.7.1.11). Catalysed by 6-phosphofructokinase 1: PFKM, PFKL, PFKP.
- D-Tagatose 6-phosphate <=> D-Tagatose 1,6-bisphosphate. UTP + D-Tagatose 6-phosphate <=> UDP + D-Tagatose 1,6-bisphosphate (R03238, EC 2.7.1.11). Catalysed by 6-phosphofructokinase 1: PFKM, PFKL, PFKP.
- D-Tagatose 6-phosphate <=> D-Tagatose 1,6-bisphosphate. ITP + D-Tagatose 6-phosphate <=> IDP + D-Tagatose 1,6-bisphosphate (R03239, EC 2.7.1.11). Catalysed by 6-phosphofructokinase 1: PFKM, PFKL, PFKP.
- D-Galactose <=> Galactitol. D-Galactose + NADPH + H+ <=> Galactitol + NADP+ (R01095, EC 1.1.1.21). Catalysed by aldehyde reductase: 102447223, 102448447.
- UDP-alpha-D-galactose => Lactose. UDP-alpha-D-galactose + D-Glucose <=> UDP + Lactose (R00503, EC 2.4.1.22). Catalysed by beta-1,4-galactosyltransferase 1: B4GALT1 (102459690).
- Lactose => alpha-D-Glucose + D-Galactose. Lactose + H2O <=> alpha-D-Glucose + D-Galactose (R01678, EC 3.2.1.108, 3.2.1.23). Catalysed by lactase-phlorizin hydrolase: LCT (102456860); beta-galactosidase: GLB1 (102445232).
- alpha-D-Glucose <=> alpha-D-Glucose 6-phosphate. ATP + alpha-D-Glucose <=> ADP + alpha-D-Glucose 6-phosphate (R01786, EC 2.7.1.1, 2.7.1.2). Catalysed by hexokinase: 102447192, HK1 (102451343), 102451581; glucokinase: GCK (102457711).
- alpha-D-Glucose 6-phosphate <=> alpha-D-Glucose. alpha-D-Glucose 6-phosphate + H2O <=> alpha-D-Glucose + Orthophosphate (R01788, EC 3.1.3.9). Catalysed by glucose-6-phosphatase: 102443751, 102443987, G6PC2 (102461034), G6PC3 (106731647).
- alpha-D-Galactosyl-(1->3)-1D-myo-inositol <=> D-Galactose + myo-Inositol. alpha-D-Galactosyl-(1->3)-1D-myo-inositol + H2O <=> myo-Inositol + D-Galactose (R01194, EC 3.2.1.22). Catalysed by alpha-galactosidase: GLA (102452871).
- Raffinose => Sucrose. Raffinose + H2O <=> D-Galactose + Sucrose (R01103, EC 3.2.1.22). Catalysed by alpha-galactosidase: GLA.
- Sucrose => D-Glucose + D-Fructose. Sucrose + H2O <=> D-Fructose + D-Glucose (R00801, EC 3.2.1.20). Catalysed by maltase-glucoamylase: SI (102452896); lysosomal alpha-glucosidase: GAA (102459990); neutral alpha-glucosidase C: GANC (102449540).
- Melibiose => D-Galactose + D-Glucose. Melibiose + H2O <=> D-Galactose + D-Glucose (R01101, EC 3.2.1.22). Catalysed by alpha-galactosidase: GLA.
- Stachyose => D-Galactose + Raffinose. Stachyose + H2O <=> Raffinose + D-Galactose (R03634, EC 3.2.1.22). Catalysed by alpha-galactosidase: GLA.
- D-Gal alpha 1->6D-Gal alpha 1->6D-Glucose => Melibiose + D-Galactose. D-Gal alpha 1->6D-Gal alpha 1->6D-Glucose + H2O <=> D-Galactose + Melibiose (R05549, EC 3.2.1.22). Catalysed by alpha-galactosidase: GLA.
- D-Glucose 1-phosphate <=> UDP-glucose. UTP + D-Glucose 1-phosphate <=> Diphosphate + UDP-glucose (R00289, EC 2.7.7.9). Catalysed by UTP--glucose-1-phosphate uridylyltransferase: UGP2 (102463952).
- D-Glucose 1-phosphate <=> alpha-D-Glucose 6-phosphate (R00959, EC 5.4.2.2). Catalysed by phosphoglucomutase: PGM1 (102456218); phosphoglucomutase / phosphopentomutase: PGM2 (102463751).
- 3-beta-D-Galactosyl-sn-glycerol <=> Glycerol + D-Galactose. 3-beta-D-Galactosyl-sn-glycerol + H2O <=> D-Galactose + Glycerol (R01104, EC 3.2.1.22). Catalysed by alpha-galactosidase: GLA.
- Epimelibiose <=> D-Mannose + D-Galactose. Epimelibiose + H2O <=> D-Mannose + D-Galactose (R01329, EC 3.2.1.22). Catalysed by alpha-galactosidase: GLA.
- Melibiitol <=> D-Sorbitol + D-Galactose. Melibiitol + H2O <=> D-Sorbitol + D-Galactose (R02926, EC 3.2.1.22). Catalysed by alpha-galactosidase: GLA.

Modules complete in this genome
- Galactose degradation, Leloir pathway, galactose => alpha-D-glucose-1P (M00632)
- UDP-Gal biosynthesis, Gal => UDP-Gal (M00554)
